Clusters of the STRING functional association network
Organism: Ligilactobacillus agilis

Mixed, incl. Membrane-bounded organelle, and Beta-lactamase activity: BEN83_03975, BEN83_03980, BEN83_03985, BEN83_03990, BEN83_03995, GCA_001243975_01710, GCA_001243975_01711, GCA_001243975_01755, GCA_001243975_01756, GCA_001243975_01757, GCA_001243975_01758, GCA_001243975_01759, GCA_001243975_01760, GCA_001243975_01761, BEN83_04220, GCA_001243975_01763, GCA_001243975_01764, GCA_001243975_01765, BEN83_04735
Mixed, incl. Glycosyl transferases group 1, and 50S ribosome-binding GTPase: GCA_001243975_01759, GCA_001243975_01760, GCA_001243975_01761, BEN83_04220, GCA_001243975_01763, GCA_001243975_01764, GCA_001243975_01765
Mixed, incl. Helicase conserved C-terminal domain, and Acetyltransferase (GNAT) domain: BEN83_03975, BEN83_03980, BEN83_03985, BEN83_03990, GCA_001243975_01710, GCA_001243975_01711
Mixed, incl. Amine metabolic process, and UspA: AYP69_04400, AYP69_04395, BEN83_02120, BEN83_02125, BEN83_02130
Mixed, incl. Domain of unknown function (DUF4162), and Transmembrane transporter activity: BEN83_08705, BEN83_08710, BEN83_08715, BEN83_08720, GCA_001243975_01102, GCA_001243975_01103
Mixed, incl. IS66 Orf2 like protein, and ATP-dependent activity: GCA_001243975_01924, GCA_001243975_01925, GCA_001243975_01926, GCA_001243975_01927, GCA_001243975_01928
Redox-active center, and Arsenate reductase activity: trxA, BEN83_08330, BEN83_00860, BEN83_02710, BEN83_02785
Mixed, incl. Catalytic activity, acting on DNA, and Nucleoid: BEN83_01340, GCA_001243975_00253, BEN83_07255, BEN83_00030, cshB, BEN83_06290, dinB, BEN83_06390, BEN83_06395, yajC, tgt, queA, ruvB, ruvA, mutL, mutS, BEN83_06435, polC, BEN83_06780, rny, recA, AYP69_09000, gyrA, gyrB, recF, yaaA, BEN83_09270, dnaA, BEN83_09305, BEN83_01110, dnaX, whiA, BEN83_00905, AYP69_00495, uvrA, uvrB, BEN83_00315, parC, parE, BEN83_04285, BEN83_04335, AYP69_02145, BEN83_04525, uvrC, lexA, BEN83_05555
Mixed, incl. Homologous recombination, and DNA topological change: BEN83_01340, GCA_001243975_00253, BEN83_07255, BEN83_00030, cshB, BEN83_06290, dinB, BEN83_06390, BEN83_06395, yajC, tgt, queA, ruvB, ruvA, mutL, mutS, BEN83_06435, polC, BEN83_06780, rny, recA, AYP69_09000, gyrA, gyrB, recF, yaaA, BEN83_09270, dnaA, BEN83_09305, BEN83_01110, dnaX, BEN83_00315, parC, parE, BEN83_04285, BEN83_04335, AYP69_02145, BEN83_04525, lexA, BEN83_05555
DNA replication, and DNA topological change: BEN83_01340, GCA_001243975_00253, BEN83_07255, BEN83_00030, polC, BEN83_06780, AYP69_09000, gyrA, gyrB, recF, yaaA, BEN83_09270, dnaA, BEN83_09305, BEN83_01110, dnaX, BEN83_00315, BEN83_04285, BEN83_04335, BEN83_04525, BEN83_05555
DNA polymerase activity, and DNA topoisomerase, type IIA-like domain superfamily: BEN83_07255, polC, gyrA, gyrB, recF, yaaA, BEN83_09270, dnaA, BEN83_01110, dnaX, BEN83_04335, BEN83_05555
Mixed, incl. DNA topoisomerase, type IIA-like domain superfamily, and DNA replication initiation: gyrA, gyrB, recF, yaaA, BEN83_09270, dnaA
DNA polymerase activity: BEN83_07255, BEN83_01110, dnaX, BEN83_04335, BEN83_05555
RecQ zinc-binding, and DNA topoisomerase, type IA, zn finger: BEN83_00030, BEN83_06780, AYP69_09000, BEN83_00315, BEN83_04525
Mixed, incl. SOS response, and Queuosine biosynthesis: cshB, BEN83_06290, dinB, BEN83_06390, BEN83_06395, yajC, tgt, queA, ruvB, ruvA, mutL, mutS, BEN83_06435, rny, recA, lexA
Holliday junction helicase complex, and Queuosine biosynthesis: tgt, queA, ruvB, ruvA, mutL, mutS
SOS response, and RNA catabolic process: cshB, BEN83_06290, dinB, rny, recA, lexA
DNA excision, and Regulation of catabolic process: whiA, BEN83_00905, AYP69_00495, uvrA, uvrB, uvrC
Mixed, incl. glutaminyl-tRNA synthase (glutamine-hydrolyzing) activity, and Mismatch repair: BEN83_07570, BEN83_07560, ligA, AYP69_01750, gatC, gatA, gatB, AYP69_01730, BEN83_07520, BEN83_06650, BEN83_06655, rsgA, BEN83_06665, BEN83_06670, BEN83_06675, fmt, priA, BEN83_06690, BEN83_06705, BEN83_10055, GCA_001243975_00865, asnS, AYP69_04810, BEN83_05380, argR-2, BEN83_05390, BEN83_05395, xseB, xseA, nusB, AYP69_04870, AYP69_04895
Mixed, incl. glutaminyl-tRNA synthase (glutamine-hydrolyzing) activity, and Glycerolipid metabolism: BEN83_07570, BEN83_07560, ligA, AYP69_01750, gatC, gatA, gatB, AYP69_01730, BEN83_07520, BEN83_06650, BEN83_06655, rsgA, BEN83_06665, BEN83_06670, BEN83_06675, fmt, priA, BEN83_06690, BEN83_06705, BEN83_10055, GCA_001243975_00865, asnS, AYP69_04810
glutaminyl-tRNA synthase (glutamine-hydrolyzing) activity, and Nucleotide excision repair: BEN83_07570, BEN83_07560, ligA, AYP69_01750, gatC, gatA, gatB, BEN83_07520, GCA_001243975_00865, asnS
glutaminyl-tRNA synthase (glutamine-hydrolyzing) activity: gatC, gatA, gatB, GCA_001243975_00865, asnS
Mixed, incl. NusB family, and PASTA domain: BEN83_06665, BEN83_06670, BEN83_06675, fmt, priA, BEN83_06690
Mixed, incl. DNA catabolic process, and Host cell: BEN83_05380, argR-2, BEN83_05390, BEN83_05395, xseB, xseA
Mixed, incl. Negative regulation of cellular process, and DNA-templated DNA replication: AYP69_06685, engB, tmcAL, BEN83_06015, rsfS, BEN83_06025, nadD, AYP69_06725, BEN83_06040, AYP69_06735, BEN83_06070, BEN83_06075, nrdR, coaE, mutM, polA, AYP69_06790, AYP69_06795, BEN83_06120, AYP69_06815, AYP69_06820, trmB, AYP69_06830, BEN83_06145, AYP69_06840, BEN83_06155, BEN83_06160, prsA, GCA_001243975_00868, BEN83_01130
Mixed, incl. DNA-templated DNA replication, and Zinc-finger: BEN83_06070, BEN83_06075, nrdR, coaE, mutM, polA, AYP69_06790, AYP69_06795, AYP69_06815, AYP69_06820, trmB, AYP69_06830, BEN83_06145, AYP69_06840, BEN83_06155, BEN83_06160, prsA, GCA_001243975_00868
Mixed, incl. HIT-like superfamily, and RNA (guanine-N7)-methylation: trmB, AYP69_06830, BEN83_06145, AYP69_06840, BEN83_06155, BEN83_06160, prsA
Mixed, incl. Base excision repair, and DnaD domain: BEN83_06070, BEN83_06075, nrdR, coaE, mutM, polA
Mixed, incl. NAD biosynthetic process, and Ribosome assembly: AYP69_06685, engB, tmcAL, BEN83_06015, rsfS, BEN83_06025, nadD, AYP69_06725, BEN83_06040, AYP69_06735
NAD biosynthetic process, and Ribosome assembly: rsfS, BEN83_06025, nadD, AYP69_06725, BEN83_06040
Mixed, incl. Peptidase complex, and Envelope: BEN83_04090, hslU, hslV, xerC, trmFO, topA, BEN83_04125, rnhB, rbgA, BEN83_04140, AYP69_05115, AYP69_05120, BEN83_04155, GCA_001243975_01745
Mixed, incl. MnmG, N-terminal domain, and DNA recombination-mediator protein A: trmFO, topA, BEN83_04125, rnhB, rbgA
Mixed, incl. Envelope, and SGNH hydrolase-type esterase domain: BEN83_04140, AYP69_05115, AYP69_05120, BEN83_04155, GCA_001243975_01745
Mixed, incl. Isoprene biosynthesis, and Metal-dependent hydrolase: BEN83_07875, rnmV, rsmA, BEN83_07860, ispE, BEN83_07850
Mixed, incl. Tripeptidase activity, and glycyl-tRNA aminoacylation: uppP, BEN83_03685, GCA_001243975_01679, GCA_001243975_01680, AYP69_01360, AYP69_01355, ybeY, BEN83_03715, era, recO, GCA_001243975_01689, GCA_001243975_01690, pepT, GCA_001243975_01780, BEN83_04295, BEN83_04300, sigA, dnaG, glyS, glyQ
Mixed, incl. Dephosphorylation, and Ribosome biogenesis: uppP, BEN83_03685, GCA_001243975_01679, GCA_001243975_01680, AYP69_01360, AYP69_01355, ybeY, BEN83_03715, era, recO, GCA_001243975_01689, GCA_001243975_01690
Mixed, incl. K Homology domain, type 2, and Aspartyl/glutamyl-tRNA amidotransferase subunit B-like: AYP69_01360, AYP69_01355, ybeY, era, recO
Mixed, incl. Tripeptidase activity, and Sigma-70 region 3: pepT, GCA_001243975_01780, BEN83_04295, BEN83_04300, sigA, dnaG
Mixed, incl. Pyrimidine metabolism, and tRNA threonylcarbamoyladenosine modification: tsaD, BEN83_01170, tsaB, birA, glnA, GCA_001243975_00627, BEN83_06720, miaA, BEN83_06730, hflX, BEN83_08335, AYP69_09620, BEN83_08345, BEN83_08350, AYP69_09590, BEN83_01125, rsmI, AYP69_07915, BEN83_01105, tmk, AYP69_07895, recR, BEN83_01085, tadA, BEN83_01065, AYP69_07860, AYP69_07855, BEN83_01050, BEN83_01045, BEN83_01000, BEN83_00565, tdk, BEN83_05350, AYP69_04805, AYP69_02215
Mixed, incl. Pyrimidine metabolism, and tRNA threonylcarbamoyladenosine modification: tsaD, BEN83_01170, tsaB, BEN83_01125, rsmI, AYP69_07915, BEN83_01105, tmk, AYP69_07895, recR, BEN83_01085, BEN83_01065, AYP69_07860, AYP69_07855, BEN83_01050, BEN83_01045, BEN83_01000, BEN83_00565, tdk, BEN83_05350, AYP69_04805, AYP69_02215
